GMP biosynthesis in Clostridium vincentii

Class: Purine metabolism. Proteins placed by automatic annotation (unreviewed entries).

Sub-pathway: GMP from XMP (L-Gln route)
Step 1 of 1: GMP synthase (glutamine-hydrolyzing) (EC 6.3.5.2). Genes: guaA (CLVI_15590, A0A2T0BFU3)
  XMP + L-glutamine + ATP + H2O = GMP + L-glutamate + AMP + diphosphate + 2 H(+) [RHEA:11680]
